Organism: Pseudodesulfovibrio alkaliphilus. Proteins placed by automatic annotation (unreviewed entries).

Sub-pathway: phenylpyruvate from prephenate
Step 1 of 1: prephenate dehydratase (EC 4.2.1.51); chorismate mutase (EC 5.4.99.5). Genes: pheA (GKC30_13400, A0A7K1KRP2)
  prephenate + H(+) = 3-phenylpyruvate + CO2 + H2O [RHEA:21648]
  chorismate = prephenate [RHEA:13897]

Pathway: L-phenylalanine biosynthesis (amino-acid biosynthesis) in Pseudodesulfovibrio alkaliphilus.
